AMP biosynthesis via salvage pathway in Amorphotheca resinae ATCC 22711

Class: Purine metabolism. Proteins placed by automatic annotation (unreviewed entries).

Sub-pathway: AMP from adenine
Step 1 of 1: adenine phosphoribosyltransferase (EC 2.4.2.7). Genes: M430DRAFT_109711 (A0A2T3AQW6)
  AMP + diphosphate = 5-phospho-alpha-D-ribose 1-diphosphate + adenine [RHEA:16609]

Sub-pathway: AMP from adenosine
Step 1 of 1: adenosine kinase (EC 2.7.1.20). Genes: M430DRAFT_22021 (A0A2T3AT80)
  adenosine + ATP = AMP + ADP + H(+) [RHEA:20824]
